One subsystem of EMBL GEMs Sphingopyxis indica DS15, a genome-scale metabolic model of Sphingopyxis indica DS15: 37 reactions and 32 genes.
The model file names no subsystems; reactions are grouped by the subsystem or pathway that their identifiers have in BiGG, VMH, KEGG or MetaCyc, so a group may be only a fragment of its pathway.

1. Arsenate reductase, EC 1.20.4.1
   Arsenate + 2 Reduced glutathione → Arsenite + Oxidized glutathione + H2O  (cytosol)

2. Chloride transport out via proton antiport (2:1) (periplasm)
   H+ [cytosol] + 2 Chloride [periplasm] → 2 Chloride [cytosol] + H+ [periplasm]
   Genes: WP_089214611.1

3. Cobalt (Co+2) ABC transporter (periplasm)
   ATP [cytosol] + Co2+ [cytosol] + H2O [cytosol] → ADP [cytosol] + H+ [cytosol] + Phosphate [cytosol] + Co2+ [periplasm]
   Genes: WP_089216266.1

4. Cobalt (Co+2) transport out via proton antiport (periplasm)
   Co2+ [cytosol] + H+ [periplasm] → H+ [cytosol] + Co2+ [periplasm]
   Genes: WP_089214871.1 or WP_089216765.1

5. Cuprous Oxidase (Cu+1), EC 1.16.3
   4 Cu+ + 4 H+ + O2 → 4 Cu2+ + 2 H2O  (periplasm)
   Genes: WP_089214174.1 or WP_089216931.1

6. Copper (Cu+2) ABC transporter (periplasm), EC 3.6.3.4
   ATP [cytosol] + Cu2+ [cytosol] + H2O [cytosol] → ADP [cytosol] + H+ [cytosol] + Phosphate [cytosol] + Cu2+ [periplasm]
   Genes: WP_089216250.1 or WP_089216266.1

7. Iron (II) transport via ABC system (periplasm)
   ATP [cytosol] + H2O [cytosol] + Fe2+ [periplasm] → ADP [cytosol] + Fe2+ [cytosol] + H+ [cytosol] + Phosphate [cytosol]
   Genes: WP_084490774.1 or WP_089215471.1

8. Iron transport from ferric-dicitrate via ABC system (periplasm)
   ATP [cytosol] + H2O [cytosol] + Fe(III)dicitrate [periplasm] → ADP [cytosol] + 2 Citrate [cytosol] + Fe3+ [cytosol] + H+ [cytosol] + Phosphate [cytosol]

9. Fe-enterobactin transport via ABC system (periplasm), EC 3.6.3.34
   ATP [cytosol] + H2O [cytosol] + Fe-enterobactin [periplasm] → ADP [cytosol] + Fe-enterobactin [cytosol] + H+ [cytosol] + Phosphate [cytosol]

10. Fe-enterobactin reduction (Fe(III)-unloading)
   FADH2 + 2 Fe-enterobactin → 2 Enterochelin + FAD + 2 Fe2+ + 2 H+  (cytosol)

11. Enterochelin transport (secretion periplasm)
   Enterochelin [periplasm] + H+ [periplasm] → H+ [cytosol] + Enterochelin [extracellular space]
   Genes: WP_089216892.1

12. Ferroxidase, EC 1.16.3.1
   4 Fe2+ + 4 H+ + O2 → 4 Fe3+ + 2 H2O  (periplasm)
   Genes: WP_089214174.1 or WP_089216931.1

13. Magnesium (Mg+2) ABC transporter (ubtake, periplasm), EC 3.6.3.2
   ATP [cytosol] + H2O [cytosol] + Magnesium [periplasm] → ADP [cytosol] + H+ [cytosol] + Magnesium [cytosol] + Phosphate [cytosol]
   Genes: WP_089217303.1

14. Molybdate transport via ABC system (periplasm), EC 3.6.3.29
   ATP [cytosol] + H2O [cytosol] + Molybdate [periplasm] → ADP [cytosol] + H+ [cytosol] + Molybdate [cytosol] + Phosphate [cytosol]
   Genes: (WP_089215252.1 and WP_089215253.1 and WP_089215254.1) or (WP_089216728.1 and WP_089216729.1 and WP_089216730.1 and WP_089216800.1)

15. Sodium proton antiporter (H:NA is 2) (periplasm)
   Sodium [cytosol] + 2 H+ [periplasm] → 2 H+ [cytosol] + Sodium [periplasm]
   Genes: WP_089215227.1

16. Sodium transport out via proton antiport (cytoplasm to periplasm)
   Sodium [cytosol] + H+ [periplasm] → H+ [cytosol] + Sodium [periplasm]
   Genes: WP_089215175.1 or WP_089215249.1 or WP_089215910.1

17. Ammonia reversible transport (periplasm)
   Ammonium [periplasm] ⇌ Ammonium [cytosol]
   Genes: WP_089215929.1 (can also be spontaneous)

18. Nickle (Ni+2) ABC transporter (periplasm), EC 3.6.3.24
   ATP [cytosol] + H2O [cytosol] + Nickel [cytosol] → ADP [cytosol] + H+ [cytosol] + Phosphate [cytosol] + Nickel [periplasm]
   Genes: WP_089216266.1

19. Nickle (Ni+2) transport out via proton antiport (periplasm)
   Nickel [cytosol] + H+ [periplasm] → H+ [cytosol] + Nickel [periplasm]
   Genes: WP_089214871.1 or WP_089216765.1

20. O2 transport via diffusion (periplasm)
   O2 [periplasm] ⇌ O2 [cytosol]
   Genes: none (spontaneous)

21. Phosphate reversible transport via symport (periplasm)
   H+ [periplasm] + Phosphate [periplasm] ⇌ H+ [cytosol] + Phosphate [cytosol]
   Genes: WP_089215701.1

22. Salmochelin S4 Fe III transport via ABC system periplasm
   ATP [cytosol] + H2O [cytosol] + Salmochelin-S4-Fe-III [periplasm] → ADP [cytosol] + H+ [cytosol] + Phosphate [cytosol] + Salmochelin-S4-Fe-III [cytosol]

23. Salmochelin S4 Fe III reduction Fe III unloading
   FADH2 + 2 Salmochelin-S4-Fe-III → FAD + 2 Fe2+ + 2 H+ + 2 Salmochelin-S4  (cytosol)

24. Salmochelin S4 transport secretion periplasm
   H+ [periplasm] + Salmochelin-S4 [periplasm] → H+ [cytosol] + Salmochelin-S4 [extracellular space]

25. Sulfate transport in via proton symport (periplasm to cytoplasm)
   H+ [periplasm] + Sulfate [periplasm] → H+ [cytosol] + Sulfate [cytosol]
   Genes: WP_089215102.1

26. Sulfate transport via ABC system (periplasm), EC 3.6.3.25
   ATP [cytosol] + H2O [cytosol] + Sulfate [periplasm] → ADP [cytosol] + H+ [cytosol] + Phosphate [cytosol] + Sulfate [cytosol]
   Genes: (WP_089215252.1 and WP_089215253.1 and WP_089215254.1) or (WP_089216728.1 and WP_089216729.1 and WP_089216730.1 and WP_089216800.1)

27. Thiosulfate transport via ABC system (periplasm), EC 3.6.3.25
   ATP [cytosol] + H2O [cytosol] + Thiosulfate [periplasm] → ADP [cytosol] + H+ [cytosol] + Phosphate [cytosol] + Thiosulfate [cytosol]
   Genes: WP_089216728.1 and WP_089216729.1 and WP_089216730.1 and WP_089216800.1

28. Zinc (Zn+2) ABC transporter, efflux (periplasm), EC 3.6.3.5
   ATP [cytosol] + H2O [cytosol] + Zinc [cytosol] → ADP [cytosol] + H+ [cytosol] + Phosphate [cytosol] + Zinc [periplasm]
   Genes: WP_089216266.1

29. Zinc (Zn+2) transport out via proton antiport (periplasm)
   Zinc [cytosol] + H+ [periplasm] → H+ [cytosol] + Zinc [periplasm]
   Genes: WP_089214871.1 or WP_089216765.1

30. Cadmium (Cd+2) ABC transporter (periplasm), EC 3.6.3.46
   ATP [cytosol] + Cadmium [cytosol] + H2O [cytosol] → ADP [cytosol] + H+ [cytosol] + Phosphate [cytosol] + Cadmium [periplasm]
   Genes: WP_089216266.1

31. Cadmium (+2) transport in via permease (no H+)
   Cadmium [periplasm] → Cadmium [cytosol]

32. Cadmium (Cd+2) transport out via proton antiport (periplasm)
   Cadmium [cytosol] + H+ [periplasm] → H+ [cytosol] + Cadmium [periplasm]
   Genes: WP_089214871.1 or WP_089216765.1

33. Potassium ABC transporter (periplasm), EC 3.6.3.12
   ATP [cytosol] + H2O [cytosol] + Potassium [periplasm] → ADP [cytosol] + H+ [cytosol] + Potassium [cytosol] + Phosphate [cytosol]
   Genes: WP_089214883.1 and WP_089214884.1 and WP_089214885.1

34. Potassium transport out via proton antiport (periplasm)
   Potassium [cytosol] + H+ [periplasm] → H+ [cytosol] + Potassium [periplasm]
   Genes: WP_089213985.1 or WP_089215249.1 or WP_089215698.1 or WP_089216398.1

35. Potassium transport in via proton symport (periplasm)
   H+ [periplasm] + Potassium [periplasm] → H+ [cytosol] + Potassium [cytosol]
   Genes: WP_089214215.1

36. Manganese (Mn+2) transport out via proton antiport (periplasm)
   Mn2+ [cytosol] + H+ [periplasm] → H+ [cytosol] + Mn2+ [periplasm]
   Genes: WP_089214871.1 or WP_089216765.1

37. Manganese transport in via permease (no H+)
   Mn2+ [periplasm] → Mn2+ [cytosol]

Genes: WP_089216266.1, WP_089214871.1, WP_089216765.1, WP_089214611.1, WP_089214174.1, WP_089216931.1, WP_089216250.1, WP_084490774.1, WP_089215471.1, WP_089216892.1, WP_089214883.1, WP_089214884.1, WP_089214885.1, WP_089214215.1, WP_089213985.1, WP_089215249.1, WP_089215698.1, WP_089216398.1, WP_089217303.1, WP_089215252.1, WP_089215253.1, WP_089215254.1, WP_089216728.1, WP_089216729.1, WP_089216730.1, WP_089216800.1, WP_089215227.1, WP_089215175.1, WP_089215910.1, WP_089215929.1, WP_089215701.1, WP_089215102.1

Subsystem: Inorganic Ion Transport and Metabolism